Pathway: Pyrimidine metabolism - Pseudomonas cremoricolorata
KEGG pathway psw00240
Organism: Pseudomonas cremoricolorata (Prokaryotes > Bacteria > other Gammaproteobacteria > Pseudomonas)
The steps and any description are KEGG's general ones. This genome's genes are matched to them by orthology.
Only part of this genome's gene assignments is listed here.
Class: Metabolism > Nucleotide metabolism

[Pyrimidine ribonucleotide biosynthesis, UMP => UDP/UTP,CDP/CTP (module M00052, complete in this genome)]
1. UMP <=> UDP. ATP + UMP <=> ADP + UDP (R00158, EC 2.7.4.22). Catalysed by uridylate kinase: LK03_10940.
2. UDP <=> UTP. ATP + UDP <=> ADP + UTP (R00156, EC 2.7.4.6). Catalysed by nucleoside-diphosphate kinase: LK03_01905.
3. UTP => CTP. ATP + UTP + Ammonia <=> ADP + Orthophosphate + CTP (R00571, EC 6.3.4.2). Catalysed by CTP synthase: pyrG (LK03_11020). Alternatively: ATP + UTP + L-Glutamine + H2O <=> ADP + Orthophosphate + CTP + L-Glutamate (R00573, EC 6.3.4.2). Catalysed by CTP synthase: pyrG.
4. CTP <=> CDP. ATP + CDP <=> ADP + CTP (R00570, EC 2.7.4.6). Catalysed by nucleoside-diphosphate kinase: LK03_01905.

[Deoxyribonucleotide biosynthesis, ADP/GDP/CDP/UDP => dATP/dGTP/dCTP/dUTP (module M00053, complete in this genome)]
1. ADP => dADP. dADP + Thioredoxin disulfide + H2O <=> Thioredoxin + ADP (R02017, EC 1.17.4.1). Catalysed by ribonucleoside-diphosphate reductase alpha chain: LK03_00350; ribonucleoside-diphosphate reductase beta chain: LK03_00355.
2. dADP => dATP. ATP + dADP <=> ADP + dATP (R01137, EC 2.7.4.6). Catalysed by nucleoside-diphosphate kinase: LK03_01905.
3. New starting compound: GDP => dGDP. dGDP + Thioredoxin disulfide + H2O <=> GDP + Thioredoxin (R02019, EC 1.17.4.1). Catalysed by ribonucleoside-diphosphate reductase alpha chain: LK03_00350; ribonucleoside-diphosphate reductase beta chain: LK03_00355.
4. dGDP => dGTP. ATP + dGDP <=> ADP + dGTP (R01857, EC 2.7.4.6). Catalysed by nucleoside-diphosphate kinase: LK03_01905.
5. New starting compound: CDP => dCDP. dCDP + Thioredoxin disulfide + H2O <=> Thioredoxin + CDP (R02024, EC 1.17.4.1). Catalysed by ribonucleoside-diphosphate reductase alpha chain: LK03_00350; ribonucleoside-diphosphate reductase beta chain: LK03_00355.
6. dCDP <=> dCTP. ATP + dCDP <=> ADP + dCTP (R02326, EC 2.7.4.6). Catalysed by nucleoside-diphosphate kinase: LK03_01905.
7. New starting compound: UDP => dUDP. dUDP + Thioredoxin disulfide + H2O <=> Thioredoxin + UDP (R02018, EC 1.17.4.1). Catalysed by ribonucleoside-diphosphate reductase alpha chain: LK03_00350; ribonucleoside-diphosphate reductase beta chain: LK03_00355.
8. dUDP <=> dUTP. ATP + dUDP <=> ADP + dUTP (R02331, EC 2.7.4.6). Catalysed by nucleoside-diphosphate kinase: LK03_01905.

[De novo pyrimidine biosynthesis, glutamine (+ PRPP) => UMP (module M00051, partly present)]
1. L-Glutamine => Carbamoyl phosphate. 2 ATP + L-Glutamine + HCO3- + H2O <=> 2 ADP + Orthophosphate + L-Glutamate + Carbamoyl phosphate (R00575, EC 6.3.5.5). Catalysed by carbamoyl-phosphate synthase large subunit: carB (LK03_02650); carbamoyl-phosphate synthase small subunit: LK03_02655.
2. Carbamoyl phosphate => N-Carbamoyl-L-aspartate. Carbamoyl phosphate + L-Aspartate <=> Orthophosphate + N-Carbamoyl-L-aspartate (R01397, EC 2.1.3.2). Catalysed by aspartate carbamoyltransferase catalytic subunit: pyrB (LK03_03680).
3. N-Carbamoyl-L-aspartate <=> (S)-Dihydroorotate. (S)-Dihydroorotate + H2O <=> N-Carbamoyl-L-aspartate (R01993, EC 3.5.2.3). Catalysed by dihydroorotase: LK03_00705, LK03_03685, LK03_18200.
4. (S)-Dihydroorotate <=> Orotate. (S)-Dihydroorotate + Quinone <=> Orotate + Hydroquinone (R01868, EC 1.3.5.2). Catalysed by dihydroorotate dehydrogenase: LK03_12890.
5. Orotate + 5-Phospho-alpha-D-ribose 1-diphosphate <=> Orotidine 5'-phosphate. Orotidine 5'-phosphate + Diphosphate <=> Orotate + 5-Phospho-alpha-D-ribose 1-diphosphate (R01870, EC 2.4.2.10). Catalysed by orotate phosphoribosyltransferase: pyrE (LK03_05545).
6. Orotidine 5'-phosphate => UMP. Orotidine 5'-phosphate <=> UMP + CO2 (R00965, EC 4.1.1.23). Catalysed by orotidine-5'-phosphate decarboxylase: LK03_21280.

[Pyrimidine deoxyribonucleotide biosynthesis, UDP => dTTP (module M00938, partly present)]
1. UDP => dUDP. Reaction R02018 (LK03_00350, LK03_00355), as in step 7 of module M00053.
2. dUDP <=> dUTP. Reaction R02331 (LK03_01905), as in step 8 of module M00053.
3. dUTP => dUMP. dUTP + H2O <=> dUMP + Diphosphate (R02100, EC 3.6.1.23). Catalysed by dUTP diphosphatase: LK03_05515.
4. dUMP => dTMP. dUMP + 5,10-Methylenetetrahydrofolate <=> Dihydrofolate + dTMP (R02101, EC 2.1.1.45). Catalysed by thymidylate synthase: thyA (LK03_04860).
5. dTMP => dTDP. Reaction R02094.
6. dTDP <=> dTTP. ATP + dTDP <=> ADP + dTTP (R02093, EC 2.7.4.6). Catalysed by nucleoside-diphosphate kinase: LK03_01905.

[Further reactions]
Uracil => UMP. UMP + Diphosphate <=> Uracil + 5-Phospho-alpha-D-ribose 1-diphosphate (R00966, EC 2.4.2.9). Catalysed by uracil phosphoribosyltransferase: upp (LK03_09385); pyrimidine operon attenuation protein / uracil phosphoribosyltransferase: LK03_03675.
UMP => Uridine. UMP + H2O <=> Uridine + Orthophosphate (R00963, EC 3.1.3.5). Catalysed by 5'-nucleotidase: LK03_16525; 5'/3'-nucleotidase: LK03_11065.
UMP => Uracil. UMP + H2O <=> Uracil + D-Ribose 5-phosphate (R12955, EC 3.2.2.10). Catalysed by pyrimidine/purine-5'-nucleotide nucleosidase: LK03_19200.
Uridine <=> Uracil. Uridine + Orthophosphate <=> Uracil + alpha-D-Ribose 1-phosphate (R01876, EC 2.4.2.2). Catalysed by purine/pyrimidine-nucleoside phosphorylase: LK03_20060.
dUMP => Deoxyuridine. dUMP + H2O <=> Deoxyuridine + Orthophosphate (R02102, EC 3.1.3.5). Catalysed by 5'-nucleotidase: LK03_16525; 5'/3'-nucleotidase: LK03_11065.
dTMP => Thymidine. dTMP + H2O <=> Thymidine + Orthophosphate (R01569, EC 3.1.3.5). Catalysed by 5'-nucleotidase: LK03_16525; 5'/3'-nucleotidase: LK03_11065.
dTMP => Thymine. dTMP + H2O <=> Thymine + 2-Deoxy-D-ribose 1-phosphate (R12956, EC 3.2.2.10). Catalysed by pyrimidine/purine-5'-nucleotide nucleosidase: LK03_19200.
Thymidine <=> Thymine + 2-Deoxy-D-ribose 1-phosphate. Thymidine + Orthophosphate <=> Thymine + 2-Deoxy-D-ribose 1-phosphate (R01570, EC 2.4.2.2). Catalysed by purine/pyrimidine-nucleoside phosphorylase: LK03_20060.
dTTP => dTMP. dTTP + H2O <=> dTMP + Diphosphate (R11323, EC 3.6.1.9). Catalysed by nucleoside triphosphate diphosphatase: LK03_11735.
UTP => UMP. UTP + H2O <=> UMP + Diphosphate (R00662, EC 3.6.1.9). Catalysed by nucleoside triphosphate diphosphatase: LK03_11735.
CTP => CMP. CTP + H2O <=> CMP + Diphosphate (R00515, EC 3.6.1.9). Catalysed by nucleoside triphosphate diphosphatase: LK03_11735.
CMP => Cytosine. CMP + H2O <=> Cytosine + D-Ribose 5-phosphate (R00510, EC 3.2.2.10). Catalysed by pyrimidine/purine-5'-nucleotide nucleosidase: LK03_19200.
Cytosine => Uracil. Cytosine + H2O <=> Uracil + Ammonia (R00974, EC 3.5.4.1). Catalysed by cytosine/creatinine deaminase: LK03_18605.
Cytosine <=> Cytidine. Cytidine + Orthophosphate <=> Cytosine + alpha-D-Ribose 1-phosphate (R02296, EC 2.4.2.2). Catalysed by purine/pyrimidine-nucleoside phosphorylase: LK03_20060.
CMP => Cytidine. CMP + H2O <=> Cytidine + Orthophosphate (R00511, EC 3.1.3.5). Catalysed by 5'-nucleotidase: LK03_16525; 5'/3'-nucleotidase: LK03_11065.
CMP <=> CDP. ATP + CMP <=> ADP + CDP (R00512, EC 2.7.4.25). Catalysed by CMP/dCMP kinase: LK03_11900.
dCMP => Deoxycytidine. dCMP + H2O <=> Deoxycytidine + Orthophosphate (R01664, EC 3.1.3.5). Catalysed by 5'-nucleotidase: LK03_16525; 5'/3'-nucleotidase: LK03_11065.
dCMP <=> dCDP. ATP + dCMP <=> ADP + dCDP (R01665, EC 2.7.4.25). Catalysed by CMP/dCMP kinase: LK03_11900.
2'-Deoxy-5-hydroxymethylcytidine-5'-diphosphate => 2'-Deoxy-5-hydroxymethylcytidine-5'-triphosphate. 2'-Deoxy-5-hydroxymethylcytidine-5'-diphosphate + ATP <=> 2'-Deoxy-5-hydroxymethylcytidine-5'-triphosphate + ADP (R00139, EC 2.7.4.6). Catalysed by nucleoside-diphosphate kinase: LK03_01905.
dCTP => dUTP. dCTP + H2O <=> dUTP + Ammonia (R02325, EC 3.5.4.13). Catalysed by dCTP deaminase: dcd (LK03_00655).
5-Methylcytosine => Thymine. 5-Methylcytosine + H2O <=> Thymine + Ammonia (R01411, EC 3.5.4.1). Catalysed by cytosine/creatinine deaminase: LK03_18605.
3'-UMP => Uridine. 3'-UMP + H2O <=> Uridine + Orthophosphate (R01877, EC 3.1.3.6). Catalysed by 5'/3'-nucleotidase: LK03_11065.
3'-CMP => Cytidine. 3'-CMP + H2O <=> Cytidine + Orthophosphate (R02370, EC 3.1.3.6). Catalysed by 5'/3'-nucleotidase: LK03_11065.

[Modules complete in this genome]
Pyrimidine ribonucleotide biosynthesis, UMP => UDP/UTP,CDP/CTP (M00052)
Deoxyribonucleotide biosynthesis, ADP/GDP/CDP/UDP => dATP/dGTP/dCTP/dUTP (M00053)
